Organism: Calidithermus roseus. Proteins placed by automatic annotation (unreviewed entries).

Sub-pathway: AMP from IMP
Step 1 of 2: adenylosuccinate synthase (EC 6.3.4.4). Genes: purA (Mrose_03133, A0A399EL88)
  IMP + L-aspartate + GTP = N(6)-(1,2-dicarboxyethyl)-AMP + GDP + phosphate + 2 H(+) [RHEA:15753]
Step 2 of 2: adenylosuccinate lyase (EC 4.3.2.2). Genes: purB (Mrose_02891, A0A399EMU2)
  N(6)-(1,2-dicarboxyethyl)-AMP = fumarate + AMP [RHEA:16853]
  (2S)-2-[5-amino-1-(5-phospho-beta-D-ribosyl)imidazole-4-carboxamido]succinate = 5-amino-1-(5-phospho-beta-D-ribosyl)imidazole-4-carboxamide + fumarate [RHEA:23920]

Pathway: AMP biosynthesis via de novo pathway (purine metabolism) in Calidithermus roseus.
